Betaine biosynthesis via choline pathway in Jannaschia rubra

Class: Amine and polyamine biosynthesis. Proteins placed by automatic annotation (unreviewed entries).

Sub-pathway: betaine aldehyde from choline (cytochrome c reductase route)
Step 1 of 1: choline dehydrogenase (EC 1.1.99.1). Genes: betA (JAN5088_01988, A0A0M6XRF4)
  choline + A = betaine aldehyde + AH2 [RHEA:17433]

Not placed at a step:
Other members. Genes: betI (JAN5088_01985, A0A0M6XT85)
